A KEGG organism pathway
Organism: Pseudarthrobacter psychrotolerans (Prokaryotes > Bacteria > Actinomycetota > Pseudarthrobacter)
The steps and any description are KEGG's general ones. This genome's genes are matched to them by orthology.

Reaction sequence 1 (genes listed for only part of it):
1) CO2 + D-Ribulose 1,5-bisphosphate => 3-Phospho-D-glycerate. Reaction R00024. No gene is listed for this step.
2) 3-Phospho-D-glycerate => 3-Phospho-D-glyceroyl phosphate. ATP + 3-Phospho-D-glycerate <=> ADP + 3-Phospho-D-glyceroyl phosphate (R01512, EC 2.7.2.3). Catalysed by phosphoglycerate kinase: pgk (GU243_04275).
3) 3-Phospho-D-glyceroyl phosphate => D-Glyceraldehyde 3-phosphate. D-Glyceraldehyde 3-phosphate + Orthophosphate + NAD+ <=> 3-Phospho-D-glyceroyl phosphate + NADH + H+ (R01061, EC 1.2.1.12). Catalysed by glyceraldehyde 3-phosphate dehydrogenase (phosphorylating): gap (GU243_04270), GU243_06235, GU243_15405.
4) D-Glyceraldehyde 3-phosphate <=> Glycerone phosphate (R01015, EC 5.3.1.1). Catalysed by triosephosphate isomerase (TIM): GU243_04280.
5) D-Glyceraldehyde 3-phosphate + Glycerone phosphate => D-Fructose 1,6-bisphosphate. D-Fructose 1,6-bisphosphate <=> Glycerone phosphate + D-Glyceraldehyde 3-phosphate (R01068, EC 4.1.2.13). Catalysed by fructose-bisphosphate aldolase, class II: GU243_11910, fbaA (GU243_15420), fbaA (GU243_18975).
6) D-Fructose 1,6-bisphosphate => D-Fructose 6-phosphate. D-Fructose 1,6-bisphosphate + H2O <=> D-Fructose 6-phosphate + Orthophosphate (R00762, EC 3.1.3.11). Catalysed by fructose-1,6-bisphosphatase II: glpX (GU243_24055).
7) D-Fructose 6-phosphate + D-Glyceraldehyde 3-phosphate <=> D-Erythrose 4-phosphate + D-Xylulose 5-phosphate (R01067, EC 2.2.1.1). Catalysed by transketolase: GU243_01235, GU243_04320, GU243_15440.
8) D-Erythrose 4-phosphate + Glycerone phosphate => Sedoheptulose 1,7-bisphosphate. Sedoheptulose 1,7-bisphosphate <=> Glycerone phosphate + D-Erythrose 4-phosphate (R01829, EC 4.1.2.13). Catalysed by fructose-bisphosphate aldolase, class II: GU243_11910, fbaA.
9) From the product of step 7: D-Erythrose 4-phosphate + D-Fructose 6-phosphate => Sedoheptulose 7-phosphate + D-Glyceraldehyde 3-phosphate. Sedoheptulose 7-phosphate + D-Glyceraldehyde 3-phosphate <=> D-Erythrose 4-phosphate + D-Fructose 6-phosphate (R08575, EC 2.2.1.2). Catalysed by transaldolase: tal (GU243_04315), tal (GU243_15435).
10) From the product of step 8: Sedoheptulose 1,7-bisphosphate => Sedoheptulose 7-phosphate. Reaction R01845. No gene is listed for this step.
11) Sedoheptulose 7-phosphate + D-Glyceraldehyde 3-phosphate <=> D-Ribose 5-phosphate + D-Xylulose 5-phosphate (R01641, EC 2.2.1.1). Catalysed by transketolase: GU243_01235, GU243_04320, GU243_15440.
12) D-Ribose 5-phosphate <=> D-Ribulose 5-phosphate (R01056, EC 5.3.1.6). Catalysed by ribose 5-phosphate isomerase B: GU243_03920, GU243_05115, GU243_05990, GU243_15425.
13) From the product of step 11: D-Xylulose 5-phosphate => D-Ribulose 5-phosphate. D-Ribulose 5-phosphate <=> D-Xylulose 5-phosphate (R01529, EC 5.1.3.1). Catalysed by ribulose-phosphate 3-epimerase: rpe (GU243_02845), rpe (GU243_15430).
14) D-Ribulose 5-phosphate => D-Ribulose 1,5-bisphosphate. Reaction R01523. No gene is listed for this step.

Further reactions:
  Phosphoenolpyruvate => Oxaloacetate. Orthophosphate + Oxaloacetate <=> H2O + Phosphoenolpyruvate + CO2 (R00345, EC 4.1.1.31). Catalysed by phosphoenolpyruvate carboxylase: GU243_19480.

The pathway described above: Carbon fixation in photosynthetic organisms - Pseudarthrobacter psychrotolerans
KEGG pathway psey00710
Class: Metabolism > Energy metabolism
